Phosphotransferase system (PTS) - Borreliella sinica
KEGG pathway bsin02060
Organism: Borreliella sinica (Prokaryotes > Bacteria > Spirochaetota > Borreliella)
Derived from the reference map by orthology, which does not show that the pathway is active here.
Only part of this genome's gene assignments is listed here.
Class: Environmental Information Processing > Membrane transport

The phosphoenolpyruvate (PEP)-dependent phosphotransferase system (PTS) is a major mechanism used by bacteria for uptake of carbohydrates, particularly hexoses, hexitols, and disaccharides, where the source of energy is from PEP. The PTS consists of two general components, enzyme I (EI) and histidine phosphocarrier protein (HPr), and of membrane-bound sugar specific permeases (enzymes II). Each enzyme II (EII) complex consists of one or two hydrophobic integral membrane domains (domains C and D) and two hydrophilic domains (domains A and B). EII complexes may exist as distinct proteins or as a single multidomain protein. The PTS catalyzes the uptake of carbohydrates and their conversion into their respective phosphoesters during transport. There are four successive phosphoryl transfers in the PTS. Initial autophosphorylation of EI, using PEP as a substrate, is followed by transfer of the phosphoryl group from EI to HPr. EIIA catalyzes the self-phosphoryl transfer from HPr after which the phosphoryl group is transferred to histidine or cysteine residues of EIIB. The sugar is transported through the membrane-bound EIIC and is phosphorylated by the appropriate sugar-specific EIIB.

Interactions and regulation (reference wiring, genes placed by orthology):
Key: -> activation, -| inhibition, => induced expression, =| repressed expression, --- binding, -+- dissociation, ..> indirect effect, -/- lost interaction, ... state change.
D-Glucose is linked to crr (relation type not given)
crr is linked to D-Glucose 6-phosphate (relation type not given)
pfkB is linked to beta-D-Fructose 1,6-bisphosphate (relation type not given)
Maltose/D-Glucose is linked to crr (relation type not given)
crr is linked to Maltose 6'-phosphate/D-Glucose 6-phosphate (relation type not given)
Arbutin/Salicin/Cellobiose is linked to crr (relation type not given)
crr is linked to Arbutin 6-phosphate/Salicin 6-phosphate/6-Phospho-beta-D-glucosyl-(1,4)-D-glucose (relation type not given)
alpha,alpha-Trehalose is linked to crr (relation type not given)
crr is linked to alpha,alpha'-Trehalose 6-phosphate (relation type not given)
N-Acetylmuramate is linked to crr (relation type not given)
crr is linked to N-Acetylmuramic acid 6-phosphate (relation type not given)
Cellobiose/Chitobiose is linked to celB (relation type not given)
celB is linked to N,N'-Diacetylchitobiose 6'-phosphate/6-Phospho-beta-D-glucosyl-(1,4)-D-glucose (relation type not given)

Genes:
pfkB (QIA41_01095): 1-phosphofructokinase [K00882; EC 2.7.1.56]
celB (QIA41_04290): cellobiose PTS system EIIC component [K02761]
crr (QIA41_01490): sugar PTS system EIIA component [K02777; EC 2.7.1.-]
ptsP (QIA41_01495): phosphoenolpyruvate-protein phosphotransferase (PTS system enzyme I) [K08483; EC 2.7.3.9]
